# Streptococcus didelphis LBVP100/21

Carbohydrate-active enzymes of this genome, by CAZy family (locus or protein name [GenBank protein]).
Taxonomy ID: 102886
Lineage: cellular organisms; Bacteria; Bacillati; Bacillota; Bacilli; Lactobacillales; Streptococcaceae; Streptococcus
Glycoside Hydrolases (GH) in 12 proteins; GlycosylTransferases (GT) in 11 proteins; Polysaccharide Lyases (PL) in 2 proteins; Carbohydrate Esterases (CE) in 1 proteins; Carbohydrate-Binding Modules (CBM) in 3 proteins

GH13
  N1495_02485 (TreC) [WMB29863.1]
  N1495_00905 (fragment) [WMB29630.1]
  N1495_00900 (fragment) [WMB29629.1]
GH23
  N1495_05410 [WMB28961.1]
GH25
  N1495_06610 [WMB29109.1]
GH32
  N1495_08580 [WMB29359.1]
GH73
  N1495_05775 [WMB29009.1]
  N1495_08445 [WMB29340.1]
  N1495_05770 [WMB29008.1]
GHnc
  N1495_02780 [WMB29897.1]
GT2
  N1495_06065 [WMB29046.1]
  N1495_06015 [WMB29039.1]
  N1495_04735 (fragment) [WMB30176.1]
  N1495_04715 [WMB30111.1]
GT4
  N1495_06050 (fragment) [WMB29044.1]
  N1495_06070 [WMB29047.1]
GT28
  N1495_03545 [WMB29965.1]
GT35
  N1495_04270 (GlgP) [WMB30060.1]
GT51
  N1495_02355 (Pbp2A) [WMB29845.1]
  N1495_08000 (Pbp1A) [WMB29284.1]
GTnc
  N1495_04705 (fragment) [WMB30109.1]
PL12
  N1495_01635 (fragment) [WMB29736.1]
  N1495_01625 (fragment) [WMB29735.1]
CE9
  N1495_08165 (NagA) [WMB29306.1]
CBM32+GH16
  N1495_00275 [WMB29552.1]
CBM41+CBM48+GH13
  N1495_06200 (PulA) [WMB29065.1]